D-Amino acid metabolism - Anopheles gambiae (malaria mosquito)
KEGG pathway aga00470
Organism: Anopheles gambiae (malaria mosquito) (Eukaryotes > Animals > Insects > Diptera)
Projected from a reference pathway through KEGG orthologs, so not all of it need apply to this organism.
Class: Metabolism > Metabolism of other amino acids

[Reactions]
* cis-4-Hydroxy-D-proline => 1-Pyrroline-4-hydroxy-2-carboxylate. cis-4-Hydroxy-D-proline + Oxygen <=> 1-Pyrroline-4-hydroxy-2-carboxylate + Hydrogen peroxide (R04221, EC 1.4.3.3). Catalysed by D-amino-acid oxidase: Daao2 (1282047), 1282066.
* D-Ornithine => 5-Amino-2-oxopentanoic acid. D-Ornithine + H2O + Oxygen <=> 5-Amino-2-oxopentanoic acid + Ammonia + Hydrogen peroxide (R02457, EC 1.4.3.3). Catalysed by D-amino-acid oxidase: Daao2, 1282066.
* D-Arginine => 5-Guanidino-2-oxopentanoate. D-Arginine + H2O + Oxygen <=> 5-Guanidino-2-oxopentanoate + Ammonia + Hydrogen peroxide (R02923, EC 1.4.3.3). Catalysed by D-amino-acid oxidase: Daao2, 1282066.
* D-Aspartate => Oxaloacetate. D-Aspartate + H2O + Oxygen <=> Oxaloacetate + Ammonia + Hydrogen peroxide (R00359, EC 1.4.3.1). Catalysed by D-aspartate oxidase: Daao1 (1276030).
* D-Proline => 1-Pyrroline-2-carboxylate. D-Proline + Oxygen <=> 1-Pyrroline-2-carboxylate + Hydrogen peroxide (R02894, EC 1.4.3.3). Catalysed by D-amino-acid oxidase: Daao2, 1282066.
